AGORA2 Eubacterium rectale ATCC 33656: Glycerophospholipid metabolism (part 1 of 2)
Organism: Eubacterium rectale ATCC 33656
184 reactions and 23 genes.

1. 14-methyl-hexa-decanoyl-ACP[acyl-carrier-protein] transferase (AIHPDCOATA), EC 2.3.1.180
   14-methyl-hexa-decanoyl-ACP + Coenzyme A <=> acyl carrier protein + fa12coa,Anteiso-C17:0 CoA Anteisoheptadecanoyl-CoA  (cytosol)
   Genes: 515619.16.peg.2866
   MetaNetX MNXR53361

2. 2-methylbutanoyl-CoA[acyl-carrier-protein] transferase (2MBCOATA), EC 2.3.1.180
   2-methylbutanoyl-CoA(4-) + acyl carrier protein <=> 2-methylbutanoyl-ACP,2-methylbutyryl-ACP + Coenzyme A  (cytosol)
   Genes: 515619.16.peg.2866
   MetaNetX MNXR53357

3. 12-methyl-tetra-decanoyl-ACP[acyl-carrier-protein] transferase (AIPDCOATA), EC 2.3.1.180
   12-methyl-tetra-decanoyl-ACP + Coenzyme A <=> acyl carrier protein + fa4coa,Anteiso-C15:0 CoA Anteisopentadecanoyl-CoA  (cytosol)
   Genes: 515619.16.peg.2866
   MetaNetX MNXR53360

4. 2-methylpropionyl-CoA[acyl-carrier-protein] transferase (IBCOATA), EC 2.3.1.180
   acyl carrier protein + isobutyryl-CoA(4-) <=> 2-methylpropionyl-ACP,isobutyryl-ACP + Coenzyme A  (cytosol)
   Genes: 515619.16.peg.2866
   MetaNetX MNXR53359

5. 14-methyl-pentadecanoyl-ACP[acyl-carrier-protein] transferase (IHDCOATA), EC 2.3.1.180
   14-methyl-pentadecanoyl-ACP + Coenzyme A <=> acyl carrier protein + fa6coa,Iso-C16:0 CoA Isohexadecanoyl-CoA  (cytosol)
   Genes: 515619.16.peg.2866
   MetaNetX MNXR53365

6. 15-methyl-hexa-decanoyl-ACP[acyl-carrier-protein] transferase (IHPDCOATA), EC 2.3.1.180
   15-methyl-hexa-decanoyl-ACP + Coenzyme A <=> acyl carrier protein + fa11coa, Iso-C17:0 CoA Isoheptadecanoyl-CoA  (cytosol)
   Genes: 515619.16.peg.2866
   MetaNetX MNXR53363

7. 13-methyl-tetra-decanoyl-ACP[acyl-carrier-protein] transferase (IPDCOATA), EC 2.3.1.180
   13-methyl-tetra-decanoyl-ACP + Coenzyme A <=> acyl carrier protein + fa3coa,Iso-C15:0 CoA Isopentadecanoyl-CoA  (cytosol)
   Genes: 515619.16.peg.2866
   MetaNetX MNXR53362

8. 12-methyl-tridecanoyl-ACP[acyl-carrier-protein] transferase (ITDCOATA), EC 2.3.1.180
   12-methyl-tridecanoyl-ACP + Coenzyme A <=> acyl carrier protein + fa1coa,Iso-C14:0 CoA Isotetradecanoyl-CoA  (cytosol)
   Genes: 515619.16.peg.2866
   MetaNetX MNXR53364

9. 3-methylbutanoyl-CoA[acyl-carrier-protein] transferase (IVCOATA), EC 2.3.1.180
   acyl carrier protein + Isovaleryl-CoA <=> 3-methylbutanoyl-ACP,isovaleryl-ACP + Coenzyme A  (cytosol)
   Genes: 515619.16.peg.2866
   MetaNetX MNXR53358

10. hexadecanoyl-ACP[acyl-carrier-protein] transferase (PMTCOATA), EC 2.3.1.180
   Coenzyme A + Palmitoyl-ACP (n-C16:0ACP) <=> acyl carrier protein + Palmitoyl-CoA (n-C16:0CoA)  (cytosol)
   Genes: 515619.16.peg.2866
   MetaNetX MNXR78083

11. stearyl-ACP[acyl-carrier-protein] transferase (STCOATA), EC 2.3.1.180
   Coenzyme A + Octadecanoyl-ACP (n-C18:0ACP) <=> acyl carrier protein + Stearoyl-CoA (n-C18:0CoA)  (cytosol)
   Genes: 515619.16.peg.2866
   MetaNetX MNXR53368

12. tetradecanoyl-ACP[acyl-carrier-protein] transferase (TDCOATA), EC 2.3.1.180
   Coenzyme A + Myristoyl-ACP (n-C14:0ACP) <=> acyl carrier protein + Tetradecanoyl-CoA (n-C14:0CoA)  (cytosol)
   Genes: 515619.16.peg.2866
   MetaNetX MNXR53366

13. myristoyl-1-acylglycerol-3-phosphate O-acyltransferase (ACOAAGPAT140), EC 2.3.1.51
   1-tetradecanoyl-sn-glycerol 3-phosphate + Tetradecanoyl-CoA (n-C14:0CoA) => Coenzyme A + 1,2-ditetradecanoyl-sn-glycerol 3-phosphate  (cytosol)
   Genes: 515619.16.peg.1539 or 515619.16.peg.492
   MetaNetX MNXR94333

14. CDP-diacylglycerol synthetase (n-C14:0) (DASYN140), EC 2.7.7.41
   CTP + proton + 1,2-ditetradecanoyl-sn-glycerol 3-phosphate => CDP-1,2-ditetradecanoylglycerol + Diphosphate  (cytosol)
   Genes: 515619.16.peg.1603
   MetaNetX MNXR82152

15. Phosphatidylglycerol synthase (n-C14:0) (PGSA140), EC 2.7.8.5
   CDP-1,2-ditetradecanoylglycerol + Glycerol 3-phosphate => CMP + proton + Phosphatidylglycerophosphate (ditetradecanoyl, n-C14:0)  (cytosol)
   Genes: 515619.16.peg.3161 or 515619.16.peg.2292 or 515619.16.peg.1512
   MetaNetX MNXR69693

16. phosphatidylglycerol phosphate phosphatase (n-C14:0) (PGPP140), EC 3.1.3.27
   Water + Phosphatidylglycerophosphate (ditetradecanoyl, n-C14:0) => Phosphatidylglycerol (ditetradecanoyl, n-C14:0) + hydrogenphosphate  (cytosol)
   Genes: 515619.16.peg.2216
   MetaNetX MNXR94243

17. myristoyl-cardiolipin synthase (CLPNS140), EC 2.7.8.-
   2 Phosphatidylglycerol (ditetradecanoyl, n-C14:0) <=> cardiolipin (tetratetradecanoyl, n-C14:0) + Glycerol  (cytosol)
   Genes: 515619.16.peg.3160 or 515619.16.peg.1766 or 515619.16.peg.187
   MetaNetX MNXR94338

18. palmitoyl-cardiolipin synthase (CLPNS160), EC 2.7.8.-
   2 Phosphatidylglycerol (dihexadecanoyl, n-C16:0) <=> cardiolipin (tetrahexadecanoyl, n-C16:0) + Glycerol  (cytosol)
   Genes: 515619.16.peg.3160 or 515619.16.peg.1766 or 515619.16.peg.187
   MetaNetX MNXR80553

19. stearoyl-cardiolipin synthase (CLPNS180), EC 2.7.8.-
   2 Phosphatidylglycerol (dioctadecanoyl, n-C18:0) <=> cardiolipin (tetraoctadecanoyl, n-C18:0) + Glycerol  (cytosol)
   Genes: 515619.16.peg.3160 or 515619.16.peg.1766 or 515619.16.peg.187
   MetaNetX MNXR80555

20. anteisopentadecanoyl-cardiolipin synthase (CLPNSAI15), EC 2.7.8.-
   2 Phosphatidylglycerol (12-methyl-tetradecanoyl, anteiso-C15) <=> cardiolipin (12-methyl-tetradecanoyl, anteiso-C15) + Glycerol  (cytosol)
   Genes: 515619.16.peg.3160 or 515619.16.peg.1766 or 515619.16.peg.187
   MetaNetX MNXR80560

21. anteisoheptadecanoyl-cardiolipin synthase (CLPNSAI17), EC 2.7.8.-
   2 Phosphatidylglycerol (14-methyl-hexadecanoyl, anteiso-C17) <=> cardiolipin (14-methyl-hexadecanoyl, anteiso-C17) + Glycerol  (cytosol)
   Genes: 515619.16.peg.3160 or 515619.16.peg.1766 or 515619.16.peg.187
   MetaNetX MNXR80557

22. isotetradecanoyl-cardiolipin synthase (CLPNSI14), EC 2.7.8.-
   2 Phosphatidylglycerol (12-methyltridecanoyl, iso-C14) <=> cardiolipin (12-methyl-tridecanoyl, iso-C14) + Glycerol  (cytosol)
   Genes: 515619.16.peg.3160 or 515619.16.peg.1766 or 515619.16.peg.187
   MetaNetX MNXR80558

23. isopentadecanoyl-cardiolipin synthase (CLPNSI15), EC 2.7.8.-
   2 Phosphatidylglycerol (13-methyltetradecanoyl, iso-C15) <=> cardiolipin (13-methyl-tetradecanoyl, iso-C15) + Glycerol  (cytosol)
   Genes: 515619.16.peg.3160 or 515619.16.peg.1766 or 515619.16.peg.187
   MetaNetX MNXR80559

24. isohexadecanoyl-cardiolipin synthase (CLPNSI16), EC 2.7.8.-
   2 Phosphatidylglycerol (14-methylpentadecanoyl, iso-C16) <=> cardiolipin (14-methyl-pentadecanoyl, iso-C16) + Glycerol  (cytosol)
   Genes: 515619.16.peg.3160 or 515619.16.peg.1766 or 515619.16.peg.187
   MetaNetX MNXR80561

25. isoheptadecanoyl-cardiolipin synthase (CLPNSI17), EC 2.7.8.-
   2 Phosphatidylglycerol (15-methyl-hexadecanoyl, iso-C17) <=> cardiolipin (15-methyl-hexadecanoyl, iso-C17) + Glycerol  (cytosol)
   Genes: 515619.16.peg.3160 or 515619.16.peg.1766 or 515619.16.peg.187
   MetaNetX MNXR80556

26. Glycerol Kinase (GLYK), EC 2.7.1.30
   ATP + Glycerol => ADP + Glycerol 3-phosphate + proton  (cytosol)
   Genes: 515619.16.peg.2360
   Rhea 21647; KEGG R00847; MetaNetX MNXR100348

27. glycerol-3-phosphate acyltransferase (C12:0) (G3PAT120), EC 2.3.1.15
   Dodecanoyl-ACP (n-C12:0ACP) + Glycerol 3-phosphate => 1-acyl-sn-glycerol 3-phosphate(2-) + acyl carrier protein  (cytosol)
   Genes: (515619.16.peg.1834 or 515619.16.peg.2095) and 515619.16.peg.1355
   MetaNetX MNXR55513

28. 1-tetradecanoyl-sn-glycerol 3-phosphate O-acyltransferase (n-C12:0) (AGPAT120), EC 2.3.1.51
   1-acyl-sn-glycerol 3-phosphate(2-) + Dodecanoyl-ACP (n-C12:0ACP) => acyl carrier protein + 1,2-didodecanoyl-sn-glycerol 3-phosphate  (cytosol)
   Genes: 515619.16.peg.1539 or 515619.16.peg.492
   MetaNetX MNXR68311

29. CDP-diacylglycerol synthetase (n-C12:0) (DASYN120), EC 2.7.7.41
   CTP + proton + 1,2-didodecanoyl-sn-glycerol 3-phosphate => CDP-1,2-didodecanoylglycerol + Diphosphate  (cytosol)
   Genes: 515619.16.peg.1603
   MetaNetX MNXR68647

30. Phosphatidylglycerol synthase (n-C12:0) (PGSA120), EC 2.7.8.5
   CDP-1,2-didodecanoylglycerol + Glycerol 3-phosphate => CMP + proton + Phosphatidylglycerophosphate (didodecanoyl, n-C12:0)  (cytosol)
   Genes: 515619.16.peg.3161 or 515619.16.peg.2292 or 515619.16.peg.1512
   MetaNetX MNXR69692

31. phosphatidylglycerol phosphate phosphatase (n-C14:0) (PGPP120), EC 3.1.3.27
   Water + Phosphatidylglycerophosphate (didodecanoyl, n-C12:0) => Phosphatidylglycerol (didodecanoyl, n-C12:0) + hydrogenphosphate  (cytosol)
   Genes: 515619.16.peg.2216
   MetaNetX MNXR69680

32. Phosphatidylserine syntase (n-C12:0) (PSSA120), EC 2.7.8.8
   CDP-1,2-didodecanoylglycerol + L-serine => CMP + proton + phosphatidylserine (didodecanoyl, n-C12:0)  (cytosol)
   Genes: 515619.16.peg.2341
   MetaNetX MNXR69812

33. Phosphatidylserine decarboxylase (n-C12:0) (PSD120), EC 4.1.1.65
   proton + phosphatidylserine (didodecanoyl, n-C12:0) => Carbon dioxide + phosphatidylethanolamine (didodecanoyl, n-C12:0)  (cytosol)
   Genes: 515619.16.peg.2340
   MetaNetX MNXR84034

34. Lysophospholipase L1 (2-acylglycerophosphotidate, n-C12:0) (LPLIPAL1A120), EC 3.1.1.5
   1-acyl-sn-glycerol 3-phosphate(2-) + Water => laurate + Glycerol 3-phosphate + proton  (cytosol)
   Genes: 515619.16.peg.2554
   MetaNetX MNXR3269

35. glycerol-3-phosphate acyltransferase (C14:0) (G3PAT140), EC 2.3.1.15
   Glycerol 3-phosphate + Myristoyl-ACP (n-C14:0ACP) => 1-tetradecanoyl-sn-glycerol 3-phosphate + acyl carrier protein  (cytosol)
   Genes: (515619.16.peg.1834 or 515619.16.peg.2095) and 515619.16.peg.1355
   MetaNetX MNXR69065

36. 1-tetradecanoyl-sn-glycerol 3-phosphate O-acyltransferase (n-C14:0) (AGPAT140), EC 2.3.1.51
   1-tetradecanoyl-sn-glycerol 3-phosphate + Myristoyl-ACP (n-C14:0ACP) => acyl carrier protein + 1,2-ditetradecanoyl-sn-glycerol 3-phosphate  (cytosol)
   Genes: 515619.16.peg.1539 or 515619.16.peg.492
   MetaNetX MNXR81582

37. Lysophospholipase L1 (2-acylglycerophosphotidate, n-C14:0) (LPLIPAL1A140), EC 3.1.1.5
   1-tetradecanoyl-sn-glycerol 3-phosphate + Water => Glycerol 3-phosphate + proton + tetradecanoate (n-C14:0)  (cytosol)
   Genes: 515619.16.peg.2554
   MetaNetX MNXR3270

38. glycerol-3-phosphate acyltransferase (C14:1) (G3PAT141), EC 2.3.1.15
   Glycerol 3-phosphate + cis-tetradec-7-enoyl-[acyl-carrier protein] (n-C14:1) => 1-tetradec-7-enoyl-sn-glycerol 3-phosphate + acyl carrier protein  (cytosol)
   Genes: (515619.16.peg.1834 or 515619.16.peg.2095) and 515619.16.peg.1355
   MetaNetX MNXR69066

39. 1-tetradec-7-enoyl-sn-glycerol 3-phosphate O-acyltransferase (n-C14:1) (AGPAT141), EC 2.3.1.51
   1-tetradec-7-enoyl-sn-glycerol 3-phosphate + cis-tetradec-7-enoyl-[acyl-carrier protein] (n-C14:1) => acyl carrier protein + 1,2-ditetradec-7-enoyl-sn-glycerol 3-phosphate  (cytosol)
   Genes: 515619.16.peg.1539 or 515619.16.peg.492
   MetaNetX MNXR68313

40. CDP-diacylglycerol synthetase (n-C14:1) (DASYN141), EC 2.7.7.41
   CTP + proton + 1,2-ditetradec-7-enoyl-sn-glycerol 3-phosphate => CDP-1,2-ditetradec-7-enoylglycerol + Diphosphate  (cytosol)
   Genes: 515619.16.peg.1603
   MetaNetX MNXR68649

41. Phosphatidylglycerol synthase (n-C14:1) (PGSA141), EC 2.7.8.5
   CDP-1,2-ditetradec-7-enoylglycerol + Glycerol 3-phosphate => CMP + proton + Phosphatidylglycerophosphate (ditetradec-7-enoyl, n-C14:1)  (cytosol)
   Genes: 515619.16.peg.3161 or 515619.16.peg.2292 or 515619.16.peg.1512
   MetaNetX MNXR69694

42. phosphatidylglycerol phosphate phosphatase (n-C14:1) (PGPP141), EC 3.1.3.27
   Water + Phosphatidylglycerophosphate (ditetradec-7-enoyl, n-C14:1) => Phosphatidylglycerol (ditetradec-7-enoyl, n-C14:1) + hydrogenphosphate  (cytosol)
   Genes: 515619.16.peg.2216
   MetaNetX MNXR94244

43. Phosphatidylserine syntase (n-C14:1) (PSSA141), EC 2.7.8.8
   CDP-1,2-ditetradec-7-enoylglycerol + L-serine => CMP + proton + phosphatidylserine (ditetradec-7-enoyl, n-C14:1)  (cytosol)
   Genes: 515619.16.peg.2341
   MetaNetX MNXR69814

44. Phosphatidylserine decarboxylase (n-C14:1) (PSD141), EC 4.1.1.65
   proton + phosphatidylserine (ditetradec-7-enoyl, n-C14:1) => Carbon dioxide + phosphatidylethanolamine (ditetradec-7-enoyl, n-C14:1)  (cytosol)
   Genes: 515619.16.peg.2340
   MetaNetX MNXR94266

45. Lysophospholipase L1 (2-acylglycerophosphotidate, n-C14:1) (LPLIPAL1A141), EC 3.1.1.5
   1-tetradec-7-enoyl-sn-glycerol 3-phosphate + Water => Glycerol 3-phosphate + proton + tetradecenoate (n-C14:1)  (cytosol)
   Genes: 515619.16.peg.2554
   MetaNetX MNXR69333

46. glycerol-3-phosphate acyltransferase (C16:0) (G3PAT160), EC 2.3.1.15
   Glycerol 3-phosphate + Palmitoyl-ACP (n-C16:0ACP) => 1-hexadecanoyl-sn-glycerol 3-phosphate + acyl carrier protein  (cytosol)
   Genes: (515619.16.peg.1834 or 515619.16.peg.2095) and 515619.16.peg.1355
   MetaNetX MNXR69067

47. palmitoyl-1-acylglycerol-3-phosphate O-acyltransferase (ACOAAGPAT160), EC 2.3.1.51
   1-hexadecanoyl-sn-glycerol 3-phosphate + Palmitoyl-CoA (n-C16:0CoA) => Coenzyme A + 1,2-dihexadecanoyl-sn-glycerol 3-phosphate  (cytosol)
   Genes: 515619.16.peg.1539 or 515619.16.peg.492
   MetaNetX MNXR94332

48. CDP-diacylglycerol synthetase (n-C16:0) (DASYN160), EC 2.7.7.41
   CTP + proton + 1,2-dihexadecanoyl-sn-glycerol 3-phosphate => CDP-1,2-dihexadecanoylglycerol + Diphosphate  (cytosol)
   Genes: 515619.16.peg.1603
   MetaNetX MNXR82153

49. Phosphatidylglycerol synthase (n-C16:0) (PGSA160), EC 2.7.8.5
   CDP-1,2-dihexadecanoylglycerol + Glycerol 3-phosphate => CMP + proton + Phosphatidylglycerophosphate (dihexadecanoyl, n-C16:0)  (cytosol)
   Genes: 515619.16.peg.3161 or 515619.16.peg.2292 or 515619.16.peg.1512
   MetaNetX MNXR69695

50. phosphatidylglycerol phosphate phosphatase (n-C16:0) (PGPP160), EC 3.1.3.27
   Water + Phosphatidylglycerophosphate (dihexadecanoyl, n-C16:0) => Phosphatidylglycerol (dihexadecanoyl, n-C16:0) + hydrogenphosphate  (cytosol)
   Genes: 515619.16.peg.2216
   MetaNetX MNXR69683

51. Phosphatidylserine syntase (n-C16:0) (PSSA160), EC 2.7.8.8
   CDP-1,2-dihexadecanoylglycerol + L-serine => CMP + proton + phosphatidylserine (dihexadecanoyl, n-C16:0)  (cytosol)
   Genes: 515619.16.peg.2341
   MetaNetX MNXR69815

52. Phosphatidylserine decarboxylase (n-C16:0) (PSD160), EC 4.1.1.65
   proton + phosphatidylserine (dihexadecanoyl, n-C16:0) => Carbon dioxide + phosphatidylethanolamine (dihexadecanoyl, n-C16:0)  (cytosol)
   Genes: 515619.16.peg.2340
   MetaNetX MNXR69804

53. 1-hexadecanoyl-sn-glycerol 3-phosphate O-acyltransferase (n-C16:0) (AGPAT160), EC 2.3.1.51
   1-hexadecanoyl-sn-glycerol 3-phosphate + Palmitoyl-ACP (n-C16:0ACP) => acyl carrier protein + 1,2-dihexadecanoyl-sn-glycerol 3-phosphate  (cytosol)
   Genes: 515619.16.peg.1539 or 515619.16.peg.492
   MetaNetX MNXR81583

54. Lysophospholipase L1 (2-acylglycerophosphotidate, n-C16:0) (LPLIPAL1A160), EC 3.1.1.5
   1-hexadecanoyl-sn-glycerol 3-phosphate + Water => Glycerol 3-phosphate + proton + Hexadecanoate (n-C16:0)  (cytosol)
   Genes: 515619.16.peg.2554
   MetaNetX MNXR69334

55. glycerol-3-phosphate acyltransferase (C16:1) (G3PAT161), EC 2.3.1.15
   Glycerol 3-phosphate + cis-hexadec-9-enoyl-[acyl-carrier protein] (n-C16:1) => 1-hexadec-9-enoyl-sn-glycerol 3-phosphate + acyl carrier protein  (cytosol)
   Genes: (515619.16.peg.1834 or 515619.16.peg.2095) and 515619.16.peg.1355
   MetaNetX MNXR82925

56. 1-hexadec-7-enoyl-sn-glycerol 3-phosphate O-acyltransferase (n-C16:1) (AGPAT161), EC 2.3.1.51
   1-hexadec-9-enoyl-sn-glycerol 3-phosphate + cis-hexadec-9-enoyl-[acyl-carrier protein] (n-C16:1) => acyl carrier protein + 1,2-dihexadec-9-enoyl-sn-glycerol 3-phosphate  (cytosol)
   Genes: 515619.16.peg.1539 or 515619.16.peg.492
   MetaNetX MNXR81585

57. CDP-diacylglycerol synthetase (n-C16:1) (DASYN161), EC 2.7.7.41
   CTP + proton + 1,2-dihexadec-9-enoyl-sn-glycerol 3-phosphate => CDP-1,2-dihexadec-9-enoylglycerol + Diphosphate  (cytosol)
   Genes: 515619.16.peg.1603
   MetaNetX MNXR68652

58. Phosphatidylglycerol synthase (n-C16:1) (PGSA161), EC 2.7.8.5
   CDP-1,2-dihexadec-9-enoylglycerol + Glycerol 3-phosphate => CMP + proton + Phosphatidylglycerophosphate (dihexadec-9-enoyl, n-C16:1)  (cytosol)
   Genes: 515619.16.peg.3161 or 515619.16.peg.2292 or 515619.16.peg.1512
   MetaNetX MNXR69697

59. phosphatidylglycerol phosphate phosphatase (n-C16:1) (PGPP161), EC 3.1.3.27
   Water + Phosphatidylglycerophosphate (dihexadec-9-enoyl, n-C16:1) => Phosphatidylglycerol (dihexadec-9-enoyl, n-C16:1) + hydrogenphosphate  (cytosol)
   Genes: 515619.16.peg.2216
   MetaNetX MNXR69685

60. Phosphatidylserine syntase (n-C16:1) (PSSA161), EC 2.7.8.8
   CDP-1,2-dihexadec-9-enoylglycerol + L-serine => CMP + proton + phosphatidylserine (dihexadec-9-enoyl, n-C16:1)  (cytosol)
   Genes: 515619.16.peg.2341
   MetaNetX MNXR69816

61. Phosphatidylserine decarboxylase (n-C16:1) (PSD161), EC 4.1.1.65
   proton + phosphatidylserine (dihexadec-9-enoyl, n-C16:1) => Carbon dioxide + phosphatidylethanolamine (dihexadec-9enoyl, n-C16:1)  (cytosol)
   Genes: 515619.16.peg.2340
   MetaNetX MNXR84036

62. Lysophospholipase L1 (2-acylglycerophosphotidate, n-C16:1) (LPLIPAL1A161), EC 3.1.1.5
   1-hexadec-9-enoyl-sn-glycerol 3-phosphate + Water => Glycerol 3-phosphate + proton + Hexadecenoate (n-C16:1)  (cytosol)
   Genes: 515619.16.peg.2554
   MetaNetX MNXR80380

63. glycerol-3-phosphate acyltransferase (C18:0) (G3PAT180), EC 2.3.1.15
   Glycerol 3-phosphate + Octadecanoyl-ACP (n-C18:0ACP) => 1-octadecanoyl-sn-glycerol 3-phosphate + acyl carrier protein  (cytosol)
   Genes: (515619.16.peg.1834 or 515619.16.peg.2095) and 515619.16.peg.1355
   MetaNetX MNXR82926

64. stearoyl-1-acylglycerol-3-phosphate O-acyltransferase (ACOAAGPAT180), EC 2.3.1.51
   1-octadecanoyl-sn-glycerol 3-phosphate + Stearoyl-CoA (n-C18:0CoA) => Coenzyme A + 1,2-dioctadecanoyl-sn-glycerol 3-phosphate  (cytosol)
   Genes: 515619.16.peg.1539 or 515619.16.peg.492
   MetaNetX MNXR94334

65. CDP-diacylglycerol synthetase (n-C18:0) (DASYN180), EC 2.7.7.41
   CTP + proton + 1,2-dioctadecanoyl-sn-glycerol 3-phosphate => CDP-1,2-dioctadecanoylglycerol + Diphosphate  (cytosol)
   Genes: 515619.16.peg.1603
   MetaNetX MNXR82154

66. Phosphatidylglycerol synthase (n-C18:0) (PGSA180), EC 2.7.8.5
   CDP-1,2-dioctadecanoylglycerol + Glycerol 3-phosphate => CMP + proton + Phosphatidylglycerophosphate (dioctadecanoyl, n-C18:0)  (cytosol)
   Genes: 515619.16.peg.3161 or 515619.16.peg.2292 or 515619.16.peg.1512
   MetaNetX MNXR69698

67. phosphatidylglycerol phosphate phosphatase (n-C18:0) (PGPP180), EC 3.1.3.27
   Water + Phosphatidylglycerophosphate (dioctadecanoyl, n-C18:0) => Phosphatidylglycerol (dioctadecanoyl, n-C18:0) + hydrogenphosphate  (cytosol)
   Genes: 515619.16.peg.2216
   MetaNetX MNXR69686

68. Phosphatidylserine syntase (n-C18:0) (PSSA180), EC 2.7.8.8
   CDP-1,2-dioctadecanoylglycerol + L-serine => CMP + proton + phosphatidylserine (dioctadecanoyl, n-C18:0)  (cytosol)
   Genes: 515619.16.peg.2341
   MetaNetX MNXR69817

69. Phosphatidylserine decarboxylase (n-C18:0) (PSD180), EC 4.1.1.65
   proton + phosphatidylserine (dioctadecanoyl, n-C18:0) => Carbon dioxide + phosphatidylethanolamine (dioctadecanoyl, n-C18:0)  (cytosol)
   Genes: 515619.16.peg.2340
   MetaNetX MNXR69806

70. Phosphatidate phosphatase (n-C18:0) (PAPA180), EC 3.1.3.4
   Water + 1,2-dioctadecanoyl-sn-glycerol 3-phosphate => 1,2-Diacyl-sn-glycerol (dioctadecanoyl, n-C18:0) + hydrogenphosphate  (cytosol)
   MetaNetX MNXR94236

71. diacylglycerol kinase (n-C18:0) (DAGK180), EC 2.7.1.107
   1,2-Diacyl-sn-glycerol (dioctadecanoyl, n-C18:0) + ATP => ADP + proton + 1,2-dioctadecanoyl-sn-glycerol 3-phosphate  (cytosol)
   Genes: 515619.16.peg.605
   MetaNetX MNXR94183

72. 1-octadecanoyl-sn-glycerol 3-phosphate O-acyltransferase (n-C18:0) (AGPAT180), EC 2.3.1.51
   1-octadecanoyl-sn-glycerol 3-phosphate + Octadecanoyl-ACP (n-C18:0ACP) => acyl carrier protein + 1,2-dioctadecanoyl-sn-glycerol 3-phosphate  (cytosol)
   Genes: 515619.16.peg.1539 or 515619.16.peg.492
   MetaNetX MNXR81586

73. Lysophospholipase L1 (2-acylglycerophosphotidate, n-C18:0) (LPLIPAL1A180), EC 3.1.1.5
   1-octadecanoyl-sn-glycerol 3-phosphate + Water => Glycerol 3-phosphate + proton + octadecanoate (n-C18:0)  (cytosol)
   Genes: 515619.16.peg.2554
   MetaNetX MNXR69336

74. glycerol-3-phosphate acyltransferase (C18:1) (G3PAT181), EC 2.3.1.15
   Glycerol 3-phosphate + cis-octadec-11-enoyl-[acyl-carrier protein] (n-C18:1) => 1-octadec-11-enoyl-sn-glycerol 3-phosphate + acyl carrier protein  (cytosol)
   Genes: (515619.16.peg.1834 or 515619.16.peg.2095) and 515619.16.peg.1355
   MetaNetX MNXR82928

75. 1-octadec-7-enoyl-sn-glycerol 3-phosphate O-acyltransferase (n-C18:1) (AGPAT181), EC 2.3.1.51
   1-octadec-11-enoyl-sn-glycerol 3-phosphate + cis-octadec-11-enoyl-[acyl-carrier protein] (n-C18:1) => acyl carrier protein + 1,2-dioctadec-11-enoyl-sn-glycerol 3-phosphate  (cytosol)
   Genes: 515619.16.peg.1539 or 515619.16.peg.492
   MetaNetX MNXR81588

76. CDP-diacylglycerol synthetase (n-C18:1) (DASYN181), EC 2.7.7.41
   CTP + proton + 1,2-dioctadec-11-enoyl-sn-glycerol 3-phosphate => CDP-1,2-dioctadec-11-enoylglycerol + Diphosphate  (cytosol)
   Genes: 515619.16.peg.1603
   MetaNetX MNXR68654

77. Phosphatidylglycerol synthase (n-C18:1) (PGSA181), EC 2.7.8.5
   CDP-1,2-dioctadec-11-enoylglycerol + Glycerol 3-phosphate => CMP + proton + Phosphatidylglycerophosphate (dioctadec-11-enoyl, n-C18:1)  (cytosol)
   Genes: 515619.16.peg.3161 or 515619.16.peg.2292 or 515619.16.peg.1512
   MetaNetX MNXR69699

78. phosphatidylglycerol phosphate phosphatase (n-C18:1) (PGPP181), EC 3.1.3.27
   Water + Phosphatidylglycerophosphate (dioctadec-11-enoyl, n-C18:1) => Phosphatidylglycerol (dioctadec-11-enoyl, n-C18:1) + hydrogenphosphate  (cytosol)
   Genes: 515619.16.peg.2216
   MetaNetX MNXR69687

79. Phosphatidylserine syntase (n-C18:1) (PSSA181), EC 2.7.8.8
   CDP-1,2-dioctadec-11-enoylglycerol + L-serine => CMP + proton + phosphatidylserine (dioctadec-11-enoyl, n-C18:1)  (cytosol)
   Genes: 515619.16.peg.2341
   MetaNetX MNXR69818

80. Phosphatidylserine decarboxylase (n-C18:1) (PSD181), EC 4.1.1.65
   proton + phosphatidylserine (dioctadec-11-enoyl, n-C18:1) => Carbon dioxide + phosphatidylethanolamine (dioctadec-11-enoyl, n-C18:1)  (cytosol)
   Genes: 515619.16.peg.2340
   MetaNetX MNXR69807

81. Lysophospholipase L1 (2-acylglycerophosphotidate, n-C18:1) (LPLIPAL1A181), EC 3.1.1.5
   1-octadec-11-enoyl-sn-glycerol 3-phosphate + Water => Glycerol 3-phosphate + proton + octadecenoate (n-C18:1)  (cytosol)
   Genes: 515619.16.peg.2554
   MetaNetX MNXR69337

82. anteisopentadecanoyl-glycerol-3-phosphate O-acyltransferase (G3PATAI15), EC 2.3.1.15
   fa4coa,Anteiso-C15:0 CoA Anteisopentadecanoyl-CoA + Glycerol 3-phosphate + proton => 1-anteisopentadecanoyl-sn-glycerol 3-phosphate (12-methyl-tetradecanoyl, anteiso-C15) + Coenzyme A  (cytosol)
   Genes: (515619.16.peg.1834 or 515619.16.peg.2095) and 515619.16.peg.1355
   MetaNetX MNXR28666

83. anteisopentadecanoyl-1-acylglycerol-3-phosphate O-acyltransferase (ACOAAGPATAI15), EC 2.3.1.51
   1-anteisopentadecanoyl-sn-glycerol 3-phosphate (12-methyl-tetradecanoyl, anteiso-C15) + fa4coa,Anteiso-C15:0 CoA Anteisopentadecanoyl-CoA => Coenzyme A + proton + 1,2-dianteisopentadecanoyl-sn-glycerol 3-phosphate (12-methyl-tetradecanoyl, anteiso-C15)  (cytosol)
   Genes: 515619.16.peg.1539 or 515619.16.peg.492
   MetaNetX MNXR28675

84. anteisopentadecanoyl-phosphatidate cytidylyltransferase (DASYNAI15), EC 2.7.7.41
   CTP + proton + 1,2-dianteisopentadecanoyl-sn-glycerol 3-phosphate (12-methyl-tetradecanoyl, anteiso-C15) => CDP-1,2-dianteisopentadecanoylglycerol (12-methyl-tetradecanoyl, anteiso-C15) + Diphosphate  (cytosol)
   Genes: 515619.16.peg.1603
   MetaNetX MNXR80505

85. anteisopentadecanoyl-CDPdiacylglycerolsn-glycerol-3-phosphate 3-phosphatidyltransferase (PGSAAI15), EC 2.7.8.5
   CDP-1,2-dianteisopentadecanoylglycerol (12-methyl-tetradecanoyl, anteiso-C15) + Glycerol 3-phosphate => CMP + proton + Phosphatidylglycerophosphate (12-methyl-tetradecanoyl, anteiso-C15)  (cytosol)
   Genes: 515619.16.peg.3161 or 515619.16.peg.2292 or 515619.16.peg.1512
   MetaNetX MNXR28720

86. anteisopentadecanoyl-Phosphatidylglycerophosphate phosphohydrolase (PGPPAI15), EC 3.1.3.27
   Water + Phosphatidylglycerophosphate (12-methyl-tetradecanoyl, anteiso-C15) => Phosphatidylglycerol (12-methyl-tetradecanoyl, anteiso-C15) + hydrogenphosphate  (cytosol)
   Genes: 515619.16.peg.2216
   MetaNetX MNXR28726

87. anteisopentadecanoyl-CDPdiacylglycerol-serine O-phosphatidyltransferase (PSSAAI15), EC 2.7.8.8
   CDP-1,2-dianteisopentadecanoylglycerol (12-methyl-tetradecanoyl, anteiso-C15) + L-serine => CMP + proton + Phosphatidylserine (12-methyl-tetradecanoyl, anteiso-C15)  (cytosol)
   Genes: 515619.16.peg.2341
   MetaNetX MNXR28687

88. anteisopentadecanoyl-phosphatidylserine decarboxylase (PSDAI15), EC 4.1.1.65
   proton + Phosphatidylserine (12-methyl-tetradecanoyl, anteiso-C15) => Carbon dioxide + Phosphatidylethanolamine (12-methyl-tetradecanoyl, anteiso-C15)  (cytosol)
   Genes: 515619.16.peg.2340
   MetaNetX MNXR28693

89. anteisoheptadecanoyl-glycerol-3-phosphate O-acyltransferase (G3PATAI17), EC 2.3.1.15
   fa12coa,Anteiso-C17:0 CoA Anteisoheptadecanoyl-CoA + Glycerol 3-phosphate => 1-anteisoheptadecanoyl-sn-glycerol 3-phosphate (14-methyl-hexadecanoyl, anteiso-C17) + Coenzyme A  (cytosol)
   Genes: (515619.16.peg.1834 or 515619.16.peg.2095) and 515619.16.peg.1355
   MetaNetX MNXR28663

90. anteisoheptadecanoyl-1-acylglycerol-3-phosphate O-acyltransferase (ACOAAGPATAI17), EC 2.3.1.51
   1-anteisoheptadecanoyl-sn-glycerol 3-phosphate (14-methyl-hexadecanoyl, anteiso-C17) + fa12coa,Anteiso-C17:0 CoA Anteisoheptadecanoyl-CoA => Coenzyme A + 1,2-dianteisoheptadecanoyl-sn-glycerol 3-phosphate (14-methyl-hexadecanoyl, anteiso-C17)  (cytosol)
   Genes: 515619.16.peg.1539 or 515619.16.peg.492
   MetaNetX MNXR28671

91. anteisoheptadecanoyl-phosphatidate cytidylyltransferase (DASYNAI17), EC 2.7.7.41
   CTP + proton + 1,2-dianteisoheptadecanoyl-sn-glycerol 3-phosphate (14-methyl-hexadecanoyl, anteiso-C17) => CDP-1,2-dianteisoheptadecanoylglycerol (14-methyl-hexadecanoyl, anteiso-C17) + Diphosphate  (cytosol)
   Genes: 515619.16.peg.1603
   MetaNetX MNXR80502

92. anteisoheptadecanoyl-CDPdiacylglycerolsn-glycerol-3-phosphate 3-phosphatidyltransferase (PGSAAI17), EC 2.7.8.5
   CDP-1,2-dianteisoheptadecanoylglycerol (14-methyl-hexadecanoyl, anteiso-C17) + Glycerol 3-phosphate => CMP + proton + Phosphatidylglycerophosphate (14-methyl-hexadecanoyl, anteiso-C17)  (cytosol)
   Genes: 515619.16.peg.3161 or 515619.16.peg.2292 or 515619.16.peg.1512
   MetaNetX MNXR28717

93. anteisoheptadecanoyl-Phosphatidylglycerophosphate phosphohydrolase (PGPPAI17), EC 3.1.3.27
   Water + Phosphatidylglycerophosphate (14-methyl-hexadecanoyl, anteiso-C17) => Phosphatidylglycerol (14-methyl-hexadecanoyl, anteiso-C17) + hydrogenphosphate  (cytosol)
   Genes: 515619.16.peg.2216
   MetaNetX MNXR28723